A KEGG organism pathway
Organism: Arachidicoccus terrestris (Prokaryotes > Bacteria > Bacteroidota > Arachidicoccus)
Projected from a reference pathway through KEGG orthologs, so not all of it need apply to this organism.

[Reaction sequence 1]
(1) D-Galacturonate <=> D-Tagaturonate (R01983, EC 5.3.1.12). Catalysed by glucuronate isomerase: uxaC (K9M52_01945).
(2) D-Tagaturonate => D-Altronate. D-Altronate + NAD+ <=> D-Tagaturonate + NADH + H+ (R02555, EC 1.1.1.58). Catalysed by tagaturonate reductase: K9M52_13925.
(3) D-Altronate => 2-Dehydro-3-deoxy-D-gluconate. D-Altronate <=> 2-Dehydro-3-deoxy-D-gluconate + H2O (R01540, EC 4.2.1.7). Catalysed by altronate hydrolase: K9M52_13780, K9M52_13930.
(4) 2-Dehydro-3-deoxy-D-gluconate <=> 2-Dehydro-3-deoxy-6-phospho-D-gluconate. ATP + 2-Dehydro-3-deoxy-D-gluconate <=> ADP + 2-Dehydro-3-deoxy-6-phospho-D-gluconate (R01541, EC 2.7.1.45). Catalysed by 2-dehydro-3-deoxygluconokinase: K9M52_01950.
(5) 2-Dehydro-3-deoxy-6-phospho-D-gluconate <=> Pyruvate + D-Glyceraldehyde 3-phosphate. 2-Dehydro-3-deoxy-6-phospho-D-gluconate <=> D-Glyceraldehyde 3-phosphate + Pyruvate (R05605, EC 4.1.2.14). Catalysed by 2-dehydro-3-deoxyphosphogluconate aldolase / (4S)-4-hydroxy-2-oxoglutarate aldolase: K9M52_01955.

[Further reactions]
UDP-glucose <=> UDP-glucuronate. UDP-glucose + H2O + 2 NAD+ <=> UDP-glucuronate + 2 NADH + 2 H+ (R00286, EC 1.1.1.22). Catalysed by UDPglucose 6-dehydrogenase: K9M52_15075.
beta-D-Glucuronoside => D-Glucuronate. H2O + beta-D-Glucuronoside <=> D-Glucuronate + Alcohol (R01478, EC 3.2.1.31). Catalysed by beta-glucuronidase: K9M52_17670.
D-Xylulose <=> D-Xylulose 5-phosphate. ATP + D-Xylulose <=> ADP + D-Xylulose 5-phosphate (R01639, EC 2.7.1.17). Catalysed by xylulokinase: K9M52_08650.
Pectin => Pectate. Pectin + n H2O <=> n Methanol + Pectate (R02362, EC 3.1.1.11). Catalysed by pectinesterase: K9M52_13860, K9M52_13900.
D-Glucuronate <=> D-Fructuronate (R01482, EC 5.3.1.12). Catalysed by glucuronate isomerase: uxaC.
D-Mannonate <=> 2-Dehydro-3-deoxy-D-gluconate. D-Mannonate <=> 2-Dehydro-3-deoxy-D-gluconate + H2O (R05606, EC 4.2.1.8). Catalysed by mannonate dehydratase: uxuA (K9M52_01975).
L-Xylulose <=> L-Lyxose (R01906, EC 5.3.1.-). Catalysed by L-rhamnose isomerase / sugar isomerase: K9M52_09845.
2,5-Dioxopentanoate => 2-Oxoglutarate. 2,5-Dioxopentanoate + NADP+ + H2O <=> 2-Oxoglutarate + NADPH + H+ (R00264, EC 1.2.1.26). Catalysed by 2,5-dioxopentanoate dehydrogenase: K9M52_06270.
D-Xylose <=> D-Xylulose (R01432, EC 5.3.1.5). Catalysed by xylose isomerase: xylA (K9M52_08645).
4-(4-Deoxy-alpha-D-gluc-4-enuronosyl)-D-galacturonate => 5-Dehydro-4-deoxy-D-glucuronate. 4-(4-Deoxy-alpha-D-gluc-4-enuronosyl)-D-galacturonate <=> 2 5-Dehydro-4-deoxy-D-glucuronate (R04382, EC 4.2.2.6). Catalysed by oligogalacturonide lyase: K9M52_06470.
5-Dehydro-4-deoxy-D-glucuronate <=> (4S)-4,6-Dihydroxy-2,5-dioxohexanoate (R04383, EC 5.3.1.17). Catalysed by 4-deoxy-L-threo-5-hexosulose-uronate ketol-isomerase: kduI (K9M52_02265).
Digalacturonate => 4-Deoxy-L-threo-hex-4-enopyranuronate. Digalacturonate <=> 4-Deoxy-L-threo-hex-4-enopyranuronate + D-Galacturonate (R13198, EC 4.2.2.6). Catalysed by oligogalacturonide lyase: K9M52_06470.
4-Deoxy-L-threo-hex-4-enopyranuronate <=> 5-Dehydro-4-deoxy-D-glucuronate (R13196, EC 4.2.99.25). Catalysed by unsaturated pyranuronate lyase: K9M52_10655.
2-Dehydro-3-deoxy-D-gluconate <=> (4S)-4,6-Dihydroxy-2,5-dioxohexanoate. 2-Dehydro-3-deoxy-D-gluconate + NAD+ <=> (4S)-4,6-Dihydroxy-2,5-dioxohexanoate + NADH + H+ (R01542, EC 1.1.1.127). Catalysed by 2-dehydro-3-deoxy-D-gluconate 5-dehydrogenase: kduD (K9M52_02270).
D-Ribulose 5-phosphate <=> D-Xylulose 5-phosphate (R01529, EC 5.1.3.1). Catalysed by ribulose-phosphate 3-epimerase: rpe (K9M52_03350).
D-Arabinose <=> D-Ribulose (R01577, EC 5.3.1.3). Catalysed by L-fucose/D-arabinose isomerase: K9M52_00190.
D-Ribulose <=> D-Ribulose 5-phosphate. ATP + D-Ribulose <=> ADP + D-Ribulose 5-phosphate (R01526, EC 2.7.1.16, 2.7.1.47). Catalysed by L-ribulokinase: K9M52_00180, K9M52_06255; D-ribulokinase: K9M52_00310.
L-Arabinose <=> L-Ribulose (R01761, EC 5.3.1.4). Catalysed by L-arabinose isomerase: araA (K9M52_06245).
L-Ribulose <=> L-Ribulose 5-phosphate. ATP + L-Ribulose <=> ADP + L-Ribulose 5-phosphate (R02439, EC 2.7.1.16). Catalysed by L-ribulokinase: K9M52_00180, K9M52_06255.
L-Ribulose 5-phosphate <=> D-Xylulose 5-phosphate (R05850, EC 5.1.3.4). Catalysed by L-ribulose-5-phosphate 4-epimerase: K9M52_06250.

Name of this pathway: Pentose and glucuronate interconversions - Arachidicoccus terrestris
KEGG pathway atee00040
Class: Metabolism > Carbohydrate metabolism

[Modules complete in this genome]
Galacturonate degradation, bacteria, galacturonate => pyruvate + glyceraldehyde-3P (M00631)
